L-phenylalanine degradation in Collimonas arenae

Class: Amino-acid degradation. Proteins placed by automatic annotation (unreviewed entries).

Sub-pathway: acetoacetate and fumarate from L-phenylalanine
Step 1 of 6: phenylalanine 4-monooxygenase (EC 1.14.16.1). Genes: LT85_4572 (A0A0A1FJ46), phhA (CAter282_4123, A0A127QNZ7)
  (6R)-L-erythro-5,6,7,8-tetrahydrobiopterin + L-phenylalanine + O2 = (4aS,6R)-4a-hydroxy-L-erythro-5,6,7,8-tetrahydrobiopterin + L-tyrosine [RHEA:20273]
Step 4 of 6: homogentisate 1,2-dioxygenase (EC 1.13.11.5). Genes: hmgA (LT85_1281, A0A0A1F9T9), hmgA (CAter282_1189, A0A127PNT9)
  homogentisate + O2 = 4-maleylacetoacetate + H(+) [RHEA:15449]

Not placed at a step:
Other members. Genes: LT85_1282 (A0A0A1F9I3), fahA (CAter282_1190, A0A127QH92)
